Chorismate biosynthesis in Vigna unguiculata

Class: Metabolic intermediate biosynthesis. Proteins placed by automatic annotation (unreviewed entries).

Sub-pathway: chorismate from D-erythrose 4-phosphate and phosphoenolpyruvate
Step 1 of 7: 3-deoxy-7-phosphoheptulonate synthase (EC 2.5.1.54). Genes: DEO72_LG1g181 (A0A4D6KJ89), DEO72_LG7g1920 (A0A4D6MGN3)
  D-erythrose 4-phosphate + phosphoenolpyruvate + H2O = 7-phospho-2-dehydro-3-deoxy-D-arabino-heptonate + phosphate [RHEA:14717]
Step 5 of 7: shikimate kinase (EC 2.7.1.71). Genes: DEO72_LG2g5110 (A0A4D6L8L2), DEO72_LG11g2328 (A0A4D6NS50)
  shikimate + ATP = 3-phosphoshikimate + ADP + H(+) [RHEA:13121]
Step 6 of 7: 3-phosphoshikimate 1-carboxyvinyltransferase (EC 2.5.1.19). Genes: DEO72_LG8g957 (A0A4D6MN12)
  3-phosphoshikimate + phosphoenolpyruvate = 5-O-(1-carboxyvinyl)-3-phosphoshikimate + phosphate [RHEA:21256]
Step 7 of 7: chorismate synthase (EC 4.2.3.5). Genes: DEO72_LG9g2974 (A0A4D6N4Y2)
  5-O-(1-carboxyvinyl)-3-phosphoshikimate = chorismate + phosphate [RHEA:21020]

Not placed at a step:
Other members. Genes: DEO72_LG2g4689 (A0A4D6L727), DEO72_LG4g1256 (A0A4D6LP50), DEO72_LG9g2406 (A0A4D6N5Y0)
